Organism: Aquimarina amphilecti. Proteins placed by automatic annotation (unreviewed entries).

Other members. Genes: SAMN04487910_3582 (A0A1H7TTY3)

Pathway: nitrate reduction (assimilation) (nitrogen metabolism) in Aquimarina amphilecti.
